Mannan Metabolism in Clostridium puniceum DSM 2619
Subsystem of EMBL GEMs Clostridium puniceum DSM 2619, a genome-scale metabolic model of Clostridium puniceum DSM 2619. It holds 6 reactions and 2 genes.
The model file names no subsystems; reactions are grouped by the subsystem or pathway that their identifiers have in BiGG, VMH, KEGG or MetaCyc, so a group may be only a fragment of its pathway.

1. Hydrolysis of galactomannan (extracellular)
   149 H2O + Galactomannan (n=600 repeat units mannose, alpha-1,4 man) -> 150 Galactomannan(n=4 repeat units mannose, alpha-1,4 man)  (extracellular space)
   Genes: WP_077846714.1

2. Hydrolysis of galactomannan (extracellular)
   99 H2O + Galactomannan (n=600 repeat units mannose, alpha-1,4 man) -> 100 Galactomannan(n=6 repeat units mannose, alpha-1,4 man)  (extracellular space)
   Genes: WP_077846714.1

3. Hydrolysis of galactomannan (extracellular)
   124 H2O + Galactomannan (n=600 repeat units mannose, alpha-1,4 man) -> 75 Galactomannan(n=4 repeat units mannose, alpha-1,4 man) + 50 Galactomannan(n=6 repeat units mannose, alpha-1,4 man)  (extracellular space)
   Genes: WP_077846714.1

4. Hydrolysis of glucomannan (extracellular)
   149 H2O + Glucomannan (n=600 repeat units, glc beta-1,4 man) -> 150 Glucomannan (n=4 repeat units, glc beta-1,4 man)  (extracellular space)
   Genes: WP_077846708.1 and WP_077846714.1

5. Hydrolysis of glucomannan (extracellular)
   99 H2O + Glucomannan (n=600 repeat units, glc beta-1,4 man) -> 100 Glucomannan (n=6 repeat units, glc beta-1,4 man)  (extracellular space)
   Genes: WP_077846708.1 and WP_077846714.1

6. Hydrolysis of glucomannan (extracellular)
   124 H2O + Glucomannan (n=600 repeat units, glc beta-1,4 man) -> 75 Glucomannan (n=4 repeat units, glc beta-1,4 man) + 50 Glucomannan (n=6 repeat units, glc beta-1,4 man)  (extracellular space)
   Genes: WP_077846708.1 and WP_077846714.1